7,8-dihydroneopterin triphosphate biosynthesis in Serpentinimonas maccroryi

Class: Cofactor biosynthesis. Proteins placed by automatic annotation (unreviewed entries).

Sub-pathway: 7,8-dihydroneopterin triphosphate from GTP
Step 1 of 1: GTP cyclohydrolase I (EC 3.5.4.16). Genes: folE (SMCB_1235, A0A060NV96)
  GTP + H2O = 7,8-dihydroneopterin 3'-triphosphate + formate + H(+) [RHEA:17473]
